Fads3
Organism: Mus musculus (translated from human by orthology)
Evidence: text mining, prediction, high-throughput screens or automatic expansion of pathway diagrams; not curated as such by hand
Identifier: Q9JJE7
Protein name: Fatty acid desaturase 3

Text-mined or predicted regulation:
- Transcription factors without a cited paper, each regulates transcription of Fads3: Cebpb, Ep300, Gtf2b, Gtf2f1, Jun, Jund, Max, Rad21, Rfx5, Smarcc1, Smc3, Tbp, Usf2 [ENCODE-distal]; Ctcf, Fos, Stat1 [ENCODE-distal, PAZAR, DoRothEA confidence D]; E2f1, E2f4, Egr1 [PAZAR, DoRothEA confidence D]; Klf13, Prdm14, Srebf2, Zhx1 [ReMap, DoRothEA confidence D]; Myc [ENCODE-distal, RegNetwork, TRED, DoRothEA confidence D]; Tfap2c [ENCODE-distal, JASPAR, PAZAR, DoRothEA confidence C]